AGORA2 Staphylococcus simulans ACS 120 V Sch1: Squalene and cholesterol synthesis
Organism: Staphylococcus simulans ACS 120 V Sch1
6 reactions and 7 genes.

1. Hydroxymethylglutaryl CoA reductase (ir), EC 1.1.1.88
   2 proton + Hydroxymethylglutaryl-CoA + 2 Nicotinamide adenine dinucleotide - reduced => Coenzyme A + (R)-mevalonate + 2 Nicotinamide adenine dinucleotide  (cytosol)
   Genes: g.28050.CDS.131
   MetaNetX MNXR14942

2. Mevalonate Kinase (ATP) Cytosol
   ATP + (R)-mevalonate => (R)-5-phosphonatomevalonate(3-) + ADP + proton  (cytosol)
   Genes: g.28050.CDS.1830 or g.28050.CDS.959
   MetaNetX MNXR3507

3. Phosphomevalonate Kinase, Cytosol
   (R)-5-phosphonatomevalonate(3-) + ATP => (R)-5-Diphosphomevalonate + ADP  (cytosol)
   Genes: g.28050.CDS.1522
   MetaNetX MNXR69766

4. Diphosphomevalonate Decarboxylase, Cytosol
   (R)-5-Diphosphomevalonate + ATP => ADP + Carbon dioxide + Isopentenyl diphosphate + hydrogenphosphate  (cytosol)
   Genes: g.28050.CDS.1184
   MetaNetX MNXR68753

5. Isopentenyl-Diphosphate D-Isomerase, EC 5.3.3.2
   Isopentenyl diphosphate <=> Dimethylallyl diphosphate  (cytosol)
   Genes: g.28050.CDS.496
   Rhea 23287; KEGG R01123; MetaNetX MNXR100796

6. Hydroxymethylglutaryl CoA synthase, EC 2.3.3.10
   Coenzyme A + proton + Hydroxymethylglutaryl-CoA <=> Acetoacetyl-CoA + Acetyl-CoA + Water  (cytosol)
   Genes: g.28050.CDS.348
   MetaNetX MNXR100660